EMBL GEMs Caldisericum exile AZM16c01: Alternate Carbon Metabolism
Organism: Caldisericum exile AZM16c01
55 reactions and 28 genes.
The model file names no subsystems; reactions are grouped by the subsystem or pathway that their identifiers have in BiGG, VMH, KEGG or MetaCyc, so a group may be only a fragment of its pathway.

1. Arabinose-5-phosphate isomerase, EC 5.3.1.13
   D-Ribulose 5-phosphate <=> D-Arabinose 5-phosphate  (cytosol)

2. N-acetylmuramate 6-phosphate hydrolase, EC 4.2.1.126
   N-acetylmuramate 6-phosphate + H2O => N-Acetyl-D-glucosamine 6-phosphate + D-Lactate  (cytosol)
   Genes: WP_014452828.1

3. N-acetylglucosamine-6-phosphate deacetylase, EC 3.5.1.25
   N-Acetyl-D-glucosamine 6-phosphate + H2O => Acetate + D-Glucosamine 6-phosphate  (cytosol)
   Genes: WP_014452838.1

4. N-acetylmannosamine 6-phosphate epimerase, EC 5.1.3.9
   N-Acetyl-D-mannosamine 6-phosphate <=> N-Acetyl-D-glucosamine 6-phosphate  (cytosol)

5. Adenosine hydrolase, EC 3.2.2.8
   Adenosine + H2O => Adenine + D-Ribose  (cytosol)
   Genes: WP_083836387.1

6. Ribokinase, EC 2.7.1.15
   ATP + D-Ribose => ADP + H+ + Alpha-D-Ribose 5-phosphate  (cytosol)
   Genes: WP_014453231.1 or WP_014453932.1

7. Phosphopentomutase, EC 5.4.2, 5.4.2.2, 5.4.2.7
   Alpha-D-Ribose 1-phosphate <=> Alpha-D-Ribose 5-phosphate  (cytosol)
   Genes: WP_014453299.1 or WP_014453438.1

8. Allantoate amidohydrolase, EC 3.5.3.9
   Allantoate + 2 H+ + 2 H2O => CO2 + 2 Ammonium + (-)-Ureidoglycolate  (cytosol)

9. N-acetyl-D-mannosamine kinase, EC 2.7.1.60
   N-Acetyl-D-mannosamine + ATP => N-Acetyl-D-mannosamine 6-phosphate + ADP + H+  (cytosol)

10. L-fucose isomerase, EC 5.3.1.3
   D Arabinose <=> D-Ribulose  (cytosol)
   Genes: WP_014453538.1

11. L-arabinose isomerase, EC 5.3.1.4
   L-Arabinose <=> L-Ribulose  (cytosol)

12. L-ribulokinase (L-ribulose), EC 2.7.1.16
   ATP + L-Ribulose => ADP + H+ + L-Ribulose 5-phosphate  (cytosol)
   Genes: WP_014453899.1

13. L-ribulose-phosphate 4-epimerase, EC 5.1.3.4
   L-Ribulose 5-phosphate <=> D-Xylulose 5-phosphate  (cytosol)
   Genes: WP_014453772.1

14. 3,5-cyclic-nucleotide phosphodiesterase
   H2O + Cyclic diguanosine monophosphate => H+ + 5-Phosphoguanylyl(3->5)guanosine  (cytosol)
   Genes: WP_014452547.1 or WP_014452900.1 or WP_014453331.1 or WP_014454073.1 or WP_050981370.1

15. Cytidine hydrolase, EC 3.2.2.8
   Cytidine + H2O => Cytosine + D-Ribose  (cytosol)
   Genes: WP_014453938.1 or WP_083836387.1

16. Diacetylchitobiose-6-phosphate hydrolase
   Diacetylchitobiose-6-phosphate + H2O => N-Acetyl-D-glucosamine + N-Acetyl-D-glucosamine 6-phosphate  (cytosol)

17. 2,4-dihydroxyhept-2-ene-1,7-dioic acid aldolase, EC 4.1.2.52
   2,4-Dihydroxyhept-2-enedioate => Pyruvate + Succinic semialdehyde  (cytosol)

18. Deoxyribokinase, EC 2.7.1.15
   ATP + Deoxyribose => 2-Deoxy-D-ribose 5-phosphate + ADP + H+  (cytosol)
   Genes: WP_014453932.1

19. Deoxyribose-phosphate aldolase, EC 4.1.2.4
   2-Deoxy-D-ribose 5-phosphate => Acetaldehyde + Glyceraldehyde 3-phosphate  (cytosol)
   Genes: WP_014453367.1

20. Tagatose-bisphosphate aldolase, EC 4.1.2.40
   D-Tagatose 1,6-biphosphate <=> Dihydroxyacetone phosphate + Glyceraldehyde 3-phosphate  (cytosol)

21. Phosphopentomutase 2 (deoxyribose), EC 5.4.2.7
   2-Deoxy-D-ribose 1-phosphate <=> 2-Deoxy-D-ribose 5-phosphate  (cytosol)
   Genes: WP_014453299.1

22. Galactokinase, EC 2.7.1.6
   ATP + D-Galactose <=> ADP + Alpha-D-Galactose 1-phosphate + H+  (cytosol)

23. UDPglucose--hexose-1-phosphate uridylyltransferase, EC 2.7.7.12
   Alpha-D-Galactose 1-phosphate + UDPglucose <=> D-Glucose 1-phosphate + UDPgalactose  (cytosol)
   Genes: WP_014453436.1

24. Phosphoglucomutase, EC 5.4.2.5
   D-Glucose 1-phosphate <=> D-Glucose 6-phosphate  (cytosol)
   Genes: WP_014453438.1

25. Alpha,alpha-trehalose-phosphate synthase (UDP-forming), EC 2.4.1.15
   D-Glucose 6-phosphate + UDPglucose => H+ + Alpha,alpha'-Trehalose 6-phosphate + UDP  (cytosol)

26. Trehalose-phosphatase, EC 3.1.3.12
   H2O + Alpha,alpha'-Trehalose 6-phosphate => Phosphate + Trehalose  (cytosol)

27. Maltose trehalose isomerase, EC 5.4.99.16
   Trehalose <=> Maltose  (cytosol)

28. Amylomaltase (maltotriose), EC 2.4.1.25
   Maltose + Maltotriose => D-Glucose + Maltotetraose  (cytosol)
   Genes: WP_014453469.1

29. Amylomaltase (maltotetraose), EC 2.4.1.25
   Maltose + Maltotetraose => D-Glucose + Maltopentaose  (cytosol)
   Genes: WP_014453469.1

30. Amylomaltase (maltopentaose), EC 2.4.1.25
   Maltose + Maltopentaose => D-Glucose + Maltohexaose  (cytosol)
   Genes: WP_014453469.1

31. Amylomaltase (maltohexaose), EC 2.4.1.25
   Maltose + Maltohexaose => D-Glucose + Maltoheptaose  (cytosol)
   Genes: WP_014453469.1

32. Maltooligosyltrehalose synthase (maltopentaose)
   Maltopentaose => Maltotriosyltrehalose  (cytosol)

33. Maltooligosyltrehalose trehalohydrolase (maltotriosyltrehalose)
   H2O + Maltotriosyltrehalose => Maltotriose + Trehalose  (cytosol)

34. UDPglucose 4-epimerase, EC 5.1.3.2
   UDPglucose <=> UDPgalactose  (cytosol)
   Genes: WP_014452629.1 or WP_014454046.1

35. Galactitol-1-phosphate dehydrogenase, EC 1.1.1.251, 1.1.1.
   Galactitol 1-phosphate + Nicotinamide adenine dinucleotide <=> H+ + Nicotinamide adenine dinucleotide - reduced + D-Tagatose 6-phosphate  (cytosol)

36. Phosphofructokinase, EC 2.7.1.56
   ATP + D-Tagatose 6-phosphate => ADP + H+ + D-Tagatose 1,6-biphosphate  (cytosol)
   Genes: WP_014453328.1 or WP_014453329.1 or WP_014454005.1

37. Glycerol kinase, EC 2.7.1.30
   ATP + Glycerol => ADP + Glycerol 3-phosphate + H+  (cytosol)
   Genes: WP_014453961.1

38. Hexokinase (D-fructose:ATP), EC 2.7.1.4
   ATP + D-Fructose => ADP + D-Fructose 6-phosphate + H+  (cytosol)

39. Mannose-6-phosphate isomerase, EC 5.3.1.8
   D-Mannose 6-phosphate <=> D-Fructose 6-phosphate  (cytosol)

40. Ketoinositol reductase
   Myo-Inositol + Nicotinamide adenine dinucleotide phosphate <=> H+ + Nicotinamide adenine dinucleotide phosphate - reduced + 2-Inosose  (cytosol)

41. Lacaldehyde reductase (S-propane-1,2-diol forming), EC 1.1.1.77
   H+ + L-Lactaldehyde + Nicotinamide adenine dinucleotide - reduced <=> (S)-Propane-1,2-diol + Nicotinamide adenine dinucleotide  (cytosol)
   Genes: WP_014453410.1

42. Propanediol dehydratase, EC 4.2.1.28
   (S)-Propane-1,2-diol => H2O + Propanal  (cytosol)

43. Methylmalonyl-CoA mutase, EC 5.4.99.2
   Succinyl-CoA => (R)-Methylmalonyl-CoA  (cytosol)

44. Methylmalonyl-CoA epimerase, EC 5.1.99.1
   (R)-Methylmalonyl-CoA <=> (S)-Methylmalonyl-CoA  (cytosol)

45. Phenylacetate-CoA ligase, EC 6.2.1.30
   ATP + Coenzyme A + Phenylacetic acid => AMP + Phenylacetyl-CoA + Diphosphate  (cytosol)

46. Phosphoglycolate phosphatase, EC 3.1.3.18
   2-Phosphoglycolate + H2O => Glycolate + Phosphate  (cytosol)
   Genes: WP_014453408.1

47. Phosphomannomutase, EC 5.4.2.8
   D-Mannose 1-phosphate <=> D-Mannose 6-phosphate  (cytosol)
   Genes: WP_014453438.1

48. Pyruvate synthase
   2-Oxobutanoate + Coenzyme A + Ferredoxin (oxidized form 4:2) <=> CO2 + H+ + Propanoyl-CoA + Ferredoxin (reduced form 4:2)  (cytosol)

49. 3-methyl-2-oxopentanoate dehydrogenase (ferredoxin)
   (S)-3-Methyl-2-oxopentanoate + Coenzyme A + Ferredoxin (oxidized form 4:2) <=> CO2 + H+ + 2-Methylbutanoyl-CoA + Ferredoxin (reduced form 4:2)  (cytosol)

50. Phosphate acetyltransferase, EC 2.3.1.8
   Phosphate + Propanoyl-CoA => Coenzyme A + Propanoyl phosphate  (cytosol)

51. Propionate kinase, EC 2.7.2.15
   ADP + Propanoyl phosphate <=> ATP + Propionate (n-C3:0)  (cytosol)
   Genes: WP_014452927.1

52. Acetate-CoA ligase (ADP-forming), EC 6.2.1.13
   ATP + Coenzyme A + Propionate (n-C3:0) => ADP + Phosphate + Propanoyl-CoA  (cytosol)

53. Uridine hydrolase, EC 3.2.2.3
   H2O + Uridine => D-Ribose + Uracil  (cytosol)
   Genes: WP_014453938.1 or WP_083836387.1

54. Xylose isomerase, EC 5.3.1.5
   D-Xylose <=> D-Xylulose  (cytosol)

55. Xylulokinase, EC 2.7.1.17
   ATP + D-Xylulose => ADP + H+ + D-Xylulose 5-phosphate  (cytosol)
   Genes: WP_014453899.1